Protein biosynthesis > mRNA quality control > Exon Junction complex (EJC) > core components > component Magoh
Eucalyptus grandis, MapMan bin assignment (PLAZA 5.0)

Identifier: 17.3.1.1.2
Parent bin: Protein biosynthesis > mRNA quality control > Exon Junction complex (EJC) > core components

Genes assigned to this bin (1):
- LOC104441364 (protein mago nashi homolog)
